Acetoin degradation in Nonomuraea jabiensis

Class: Ketone degradation. Proteins placed by automatic annotation (unreviewed entries).

Other members. Genes: HD596_003189 (A0A7W9G3F3)
